autosomal dominant intellectual developmental disorder 46
Mus musculus, Rat Genome Database disease ontology annotations

An autosomal dominant intellectual developmental disorder that has material basis in heterozygous mutation in the KCNQ5 gene on chromosome 6q14.

Identifier: DOID:0080237
Synonyms: autosomal dominant mental retardation 46; INTELLECTUAL DISABILITY, AUTOSOMAL DOMINANT 46; KCNQ5-RELATED CONDITION; MRD46
Parent terms: is a autosomal dominant intellectual developmental disorder
Evidence codes: ISO sequence orthology

Genes annotated directly (1):
- Kcnq5 (potassium voltage-gated channel, subfamily Q, member 5): ISO from OMIM; ISO from ClinVar PMID:25741868
